# Mismatch repair - Streptomyces vinaceus
KEGG pathway svn03430
Organism: Streptomyces vinaceus (Prokaryotes > Bacteria > Actinomycetota > Streptomyces)
The steps and any description are KEGG's general ones. This genome's genes are matched to them by orthology.
Class: Genetic Information Processing > Replication and repair

Genes:
- CP980_11710: ATP-dependent DNA helicase UvrD2 [K03657; EC 5.6.2.4]
- CP980_11730: ATP-dependent helicase [K03657; EC 5.6.2.4]
- pcrA (CP980_13390): DNA helicase PcrA [K03657; EC 5.6.2.4]
- CP980_12285: exodeoxyribonuclease VII large subunit [K03601; EC 3.1.11.6]
- CP980_12290: exodeoxyribonuclease VII small subunit [K03602; EC 3.1.11.6]
- CP980_17070: single-stranded DNA-binding protein [K03111]
- CP980_24560: DNA polymerase III subunit alpha [K02337; EC 2.7.7.7]
- CP980_16930: DNA polymerase III subunit beta [K02338; EC 2.7.7.7]
- CP980_17720: DNA polymerase III subunit gamma and tau [K02343; EC 2.7.7.7]
- holA (CP980_22425): DNA polymerase III subunit delta [K02340; EC 2.7.7.7]
- CP980_15655: DNA polymerase III subunit delta' [K02341; EC 2.7.7.7]
- CP980_07340: 3'-5' exonuclease [K02342; EC 2.7.7.7]
- CP980_25610: DEDDh family exonuclease [K02342; EC 2.7.7.7]
- CP980_27080: 3'-5' exonuclease [K02342; EC 2.7.7.7]
- ligA (CP980_03560): NAD-dependent DNA ligase LigA [K01972; EC 6.5.1.2]
- ligA (CP980_10020): NAD-dependent DNA ligase LigA [K01972; EC 6.5.1.2]
